Organism: Actinokineospora auranticolor. Proteins placed by automatic annotation (unreviewed entries).

Sub-pathway: L-glutamate 5-semialdehyde from L-glutamate
Step 1 of 2: glutamate 5-kinase (EC 2.7.2.11). Genes: proB (CLV40_104318, A0A2S6GV17)
  L-glutamate + ATP = L-glutamyl 5-phosphate + ADP [RHEA:14877]

Sub-pathway: L-proline from L-glutamate 5-semialdehyde
Step 1 of 1: pyrroline-5-carboxylate reductase (EC 1.5.1.2). Genes: proC (CLV40_1035, A0A2S6GW12)
  L-proline + NAD(+) = (S)-1-pyrroline-5-carboxylate + NADH + 2 H(+) [RHEA:14105]
  L-proline + NADP(+) = (S)-1-pyrroline-5-carboxylate + NADPH + 2 H(+) [RHEA:14109]

Not placed at a step:
Other members. Genes: CLV40_11894 (A0A2S6GHJ5)

Pathway: L-proline biosynthesis (amino-acid biosynthesis) in Actinokineospora auranticolor.
